Organism: Brassica oleracea
Source: MapMan bin assignment (PLAZA 5.0)

Small (20):
BolC1t00291H BolC1t00375H BolC1t01017H BolC1t02848H BolC2t09344H BolC2t10732H BolC2t12301H BolC3t18133H BolC3t18640H BolC4t22196H BolC6t38352H BolC6t40019H BolC7t40937H BolC7t42869H BolC7t43463H BolC7t45145H BolC7t46571H BolC8t49631H BolC9t53801H BolC9t54254H

Protein (15):
BolC1t05313H BolC4t21777H BolC9t53181H BolC2t07155H BolC9t59303H BolC3t16014H BolC4t28724H BolC8t48578H BolC4t27206H BolC9t58545H BolC1t01919H BolC8t52534H BolC7t45861H BolC5t34316H BolC5t29409H

RopGEF guanine nucleotide exchange factor activities (23):
BolC1t02600H, BolC1t04784H, BolC2t06966H, BolC3t13581H, BolC3t14413H, BolC3t16191H, BolC3t17706H, BolC4t22302H, BolC4t22895H, BolC4t27504H, BolC5t31809H, BolC5t33785H, BolC6t35836H, BolC6t36545H, BolC6t38046H, BolC7t41617H, BolC7t41768H, BolC8t50723H, BolC9t52975H, BolC9t54444H, BolC9t58526H, BolC9t59845H, BolC9t60179H

Guanine nucleotide dissociation inhibitor (8):
BolC9t54459H, BolC8t52310H, BolC9t54878H, BolC8t49148H, BolC5t29853H, BolC5t34601H, BolC3t16586H, BolC1t05521H

Effector activities (47):
BolC1t01528H, BolC1t03858H, BolC1t04000H, BolC1t04426H, BolC2t06757H, BolC2t07278H, BolC2t09262H, BolC2t12542H, BolC3t12865H, BolC3t13763H, BolC3t14793H, BolC3t19663H, BolC3t19697H, BolC4t22680H, BolC4t23133H, BolC4t24321H, BolC4t25112H, BolC4t27776H, BolC5t29008H, BolC5t30258H, BolC5t31327H, BolC5t33275H, BolC6t37486H, BolC6t38209H, BolC6t38402H,
BolC6t40349H, BolC7t40505H, BolC7t41900H, BolC7t42265H, BolC7t42288H, BolC7t43038H, BolC7t45635H, BolC8t46916H, BolC8t47173H, BolC8t49398H, BolC8t50473H, BolC8t50726H, BolC8t51783H, BolC8t51952H, BolC8t52753H, BolC8t52781H, BolC9t54434H, BolC9t54928H, BolC9t56132H, BolC9t58138H, BolC9t58899H, BolC9t59863H

Interactive protein kinase (1):
BolC4t23829H

Interactive protein kinase (13):
BolC2t06411H, BolC2t06920H, BolC2t12485H, BolC3t13545H, BolC3t16421H, BolC3t18306H, BolC4t25932H, BolC5t34867H, BolC7t40770H, BolC8t48019H, BolC9t54330H, BolC9t57810H, BolC9t59455H

MapMan bin: Multi-process regulation > Rop-GTPase regulatory system
Identifier: 27.4
Parent bin: Multi-process regulation
Child terms with annotated genes: Multi-process regulation > Rop-GTPase regulatory system > small GTPase (ROP) (20); Multi-process regulation > Rop-GTPase regulatory system > ROP-activating protein (RopGAP) (15); Multi-process regulation > Rop-GTPase regulatory system > RopGEF guanine nucleotide exchange factor activities (23); Multi-process regulation > Rop-GTPase regulatory system > guanine nucleotide dissociation inhibitor (RopGDI) (8); Multi-process regulation > Rop-GTPase regulatory system > ROP GTPase effector activities (47); Multi-process regulation > Rop-GTPase regulatory system > GTPase interactive protein kinase (NCRK) (1); Multi-process regulation > Rop-GTPase regulatory system > GTPase interactive protein kinase (RBK/RRK) (13)
